Nucleotide metabolism > purines > extracellular ATP > adenosine proton symporter (ENT3)
Asparagus officinalis, MapMan bin assignment (PLAZA 5.0)

Identifier: 6.1.6.3
Parent bin: Nucleotide metabolism > purines > extracellular ATP

Genes assigned to this bin (3):
- evm.TU.AsparagusV1_03.869.V1.1
- evm.TU.AsparagusV1_03.877.V1.1
- evm.TU.AsparagusV1_07.3930.V1.1
